Organism: Ruegeria pomeroyi DSS-3
Source: RPOM246200Cyc 24.0 (computationally predicted pathway/genome database)

Steps:
1. ADP + a reduced thioredoxin => dADP + an oxidized thioredoxin + H2O (EC 1.17.4.1)
   enzyme: ribonucleotide-diphosphate reductase subunit alpha, encoded by SPO_RS10830
2. dADP + ATP => dATP + ADP (EC 2.7.4.6)
   enzyme: nucleoside-diphosphate kinase, encoded by SPO_RS12415

Genes (3): SPO_RS10830, SPO_RS12415, SPO_RS16180

The pathway described above is: adenosine deoxyribonucleotides de novo biosynthesis

Identifier: PWY-7227
Pathway class: Adenosine Deoxyribonucleotide De Novo Biosynthesis
Part of: superpathway of purine nucleotides de novo biosynthesis I; superpathway of adenosine nucleotides de novo biosynthesis I
Linked pathways: ADP -> adenosine ribonucleotides de novo biosynthesis
Evidence: computational
